# Multi-process regulation > RAM (Regulation of Ace2 and Morphogenesis) signalling > protein kinase component (SIK1)

Organism: Trifolium pratense
Source: MapMan bin assignment (PLAZA 5.0)

Genes assigned to this bin (1):
- TPR.G23717

Identifier: 27.12.3
Parent bin: Multi-process regulation > RAM (Regulation of Ace2 and Morphogenesis) signalling
